Organism: Shewanella baltica OS155. Proteins placed by automatic annotation (unreviewed entries).

Sub-pathway: L-glutamate from L-proline
Step 2 of 2: L-glutamate gamma-semialdehyde dehydrogenase (EC 1.2.1.88); proline dehydrogenase (EC 1.5.5.2). Genes: Sbal_3458 (A3D872)
  L-glutamate 5-semialdehyde + NAD(+) + H2O = L-glutamate + NADH + 2 H(+) [RHEA:30235]
  L-proline + a quinone = (S)-1-pyrroline-5-carboxylate + a quinol + H(+) [RHEA:23784]

Pathway: L-proline degradation into L-glutamate (amino-acid degradation) in Shewanella baltica OS155.
